A KEGG organism pathway
Organism: Desulfurivibrio alkaliphilus (Prokaryotes > Bacteria > Thermodesulfobacteriota > Desulfurivibrio)
Projected from a reference pathway through KEGG orthologs, so not all of it need apply to this organism.

Reaction sequence 1
Step 1: D-Glucose 1-phosphate => dTDP-glucose. dTTP + D-Glucose 1-phosphate <=> Diphosphate + dTDP-glucose (R02328, EC 2.7.7.24). Catalysed by glucose-1-phosphate thymidylyltransferase: DaAHT2_1789, DaAHT2_1816, DaAHT2_1829.
Step 2: dTDP-glucose => dTDP-4-oxo-6-deoxy-D-glucose. dTDP-glucose <=> dTDP-4-oxo-6-deoxy-D-glucose + H2O (R06513, EC 4.2.1.46). Catalysed by dTDP-glucose 4,6-dehydratase: DaAHT2_1791, DaAHT2_1831.
Step 3: dTDP-4-oxo-6-deoxy-D-glucose <=> dTDP-4-dehydro-beta-L-rhamnose (R06514, EC 5.1.3.13). Catalysed by dTDP-4-dehydrorhamnose 3,5-epimerase: DaAHT2_1788.
Step 4: dTDP-4-dehydro-beta-L-rhamnose => dTDP-L-rhamnose. dTDP-L-rhamnose + NADP+ <=> dTDP-4-dehydro-beta-L-rhamnose + NADPH + H+ (R02777, EC 1.1.1.133). Catalysed by dTDP-4-dehydrorhamnose reductase: DaAHT2_1790, DaAHT2_1830.

Further reactions
  1D-myo-Inositol 3-phosphate => myo-Inositol. 1D-myo-Inositol 3-phosphate + H2O <=> myo-Inositol + Orthophosphate (R01187, EC 3.1.3.25). Catalysed by myo-inositol-1(or 4)-monophosphatase: DaAHT2_0139.
  D-Glucose => D-Glucose 6-phosphate. ATP + D-Glucose <=> ADP + D-Glucose 6-phosphate (R00299, EC 2.7.1.2). Catalysed by glucokinase: DaAHT2_0980.

The pathway described above: Streptomycin biosynthesis - Desulfurivibrio alkaliphilus
KEGG pathway dak00521
Class: Metabolism > Biosynthesis of other secondary metabolites

Modules complete in this genome
  dTDP-L-Rha biosynthesis, Glc-1P => dTDP-L-Rha (M00793)
